Organism: Abyssibacter profundi. Proteins placed by automatic annotation (unreviewed entries).

Sub-pathway: phosphatidylethanolamine from CDP-diacylglycerol
Step 2 of 2: phosphatidylserine decarboxylase (EC 4.1.1.65). Genes: psd (DEH80_10245, A0A363UKD0)
  a 1,2-diacyl-sn-glycero-3-phospho-L-serine + H(+) = a 1,2-diacyl-sn-glycero-3-phosphoethanolamine + CO2 [RHEA:20828]

Pathway: phosphatidylethanolamine biosynthesis (phospholipid metabolism) in Abyssibacter profundi.
